Pathway: Integrated stress response (ISR) signaling pathway - Stakelama saccharophila
KEGG pathway ssaa04156
Organism: Stakelama saccharophila (Prokaryotes > Bacteria > Alphaproteobacteria > Stakelama)
The steps and any description are KEGG's general ones. This genome's genes are matched to them by orthology.
Only part of this genome's gene assignments is listed here.
Class: Cellular Processes > Cell growth and death

Genes:
dnaK (RPR59_05180): molecular chaperone DnaK [K04043]
groL (RPR59_03950): chaperonin GroEL [K04077; EC 5.6.1.7]
